A KEGG organism pathway
Organism: Sphingomonas cannabina (Prokaryotes > Bacteria > Alphaproteobacteria > Sphingomonas)
Projected from a reference pathway through KEGG orthologs, so not all of it need apply to this organism.

Reaction sequence 1
Step 1: Propanoyl-CoA => (S)-Methylmalonyl-CoA. ATP + Propanoyl-CoA + HCO3- <=> ADP + Orthophosphate + (S)-Methylmalonyl-CoA (R01859, EC 6.4.1.3). Catalysed by propionyl-CoA carboxylase alpha subunit: LZK98_18395; propionyl-CoA carboxylase beta subunit: LZK98_18420.
Step 2: (S)-Methylmalonyl-CoA <=> (R)-Methylmalonyl-CoA. (R)-Methylmalonyl-CoA <=> (S)-Methylmalonyl-CoA (R02765, EC 5.1.99.1). Catalysed by methylmalonyl-CoA/ethylmalonyl-CoA epimerase: mce (LZK98_18410).
Step 3: (R)-Methylmalonyl-CoA <=> Succinyl-CoA (R00833, EC 5.4.99.2). Catalysed by methylmalonyl-CoA mutase: scpA (LZK98_18405).

Further reactions
Propenoyl-CoA <=> 3-Hydroxypropionyl-CoA. 3-Hydroxypropionyl-CoA <=> Propenoyl-CoA + H2O (R03045, EC 4.2.1.17). Catalysed by enoyl-CoA hydratase: LZK98_18360.
3-Oxopropanoate => Acetyl-CoA. 3-Oxopropanoate + CoA + NAD+ <=> Acetyl-CoA + CO2 + NADH + H+ (R00705, EC 1.2.1.18, 1.2.1.27). Catalysed by malonate-semialdehyde dehydrogenase (acetylating) / methylmalonate-semialdehyde dehydrogenase: LZK98_18385.
3-Oxopropanoate => Acetyl-CoA. 3-Oxopropanoate + CoA + NADP+ <=> Acetyl-CoA + CO2 + NADPH + H+ (R00706, EC 1.2.1.18). Catalysed by malonate-semialdehyde dehydrogenase (acetylating) / methylmalonate-semialdehyde dehydrogenase: LZK98_18385.
(Z)-But-2-ene-1,2,3-tricarboxylate <=> (2S,3R)-3-Hydroxybutane-1,2,3-tricarboxylate. (2S,3R)-3-Hydroxybutane-1,2,3-tricarboxylate <=> (Z)-But-2-ene-1,2,3-tricarboxylate + H2O (R04425, EC 4.2.1.99). Catalysed by aconitate hydratase A / 2-methylisocitrate dehydratase: acnA (LZK98_05370).
(2S,3R)-3-Hydroxybutane-1,2,3-tricarboxylate <=> Succinate. (2S,3R)-3-Hydroxybutane-1,2,3-tricarboxylate <=> Pyruvate + Succinate (R00409, EC 4.1.3.30). Catalysed by isocitrate/methylisocitrate lyase: aceA (LZK98_07220).
Propanoyl-CoA <=> Propionyladenylate. Propionyladenylate + CoA <=> AMP + Propanoyl-CoA (R00926, EC 6.2.1.1). Catalysed by acetyl-CoA synthetase: acs (LZK98_19870).
Propionyladenylate <=> Propanoate. ATP + Propanoate <=> Diphosphate + Propionyladenylate (R01354, EC 6.2.1.1). Catalysed by acetyl-CoA synthetase: acs.
Thiamin diphosphate + 2-Oxobutanoate => 2-(alpha-Hydroxypropyl)thiamine diphosphate. 2-Oxobutanoate + Thiamin diphosphate <=> 2-(alpha-Hydroxypropyl)thiamine diphosphate + CO2 (R10996, EC 1.2.4.4). Catalysed by 2-oxoisovalerate dehydrogenase E1 component subunit alpha: LZK98_02240; 2-oxoisovalerate dehydrogenase E1 component subunit beta: LZK98_02245.
2-(alpha-Hydroxypropyl)thiamine diphosphate + Enzyme N6-(lipoyl)lysine <=> Enzyme N6-(S-propyldihydrolipoyl)lysine + Thiamin diphosphate (R10997, EC 1.2.4.4). Catalysed by 2-oxoisovalerate dehydrogenase E1 component subunit alpha: LZK98_02240; 2-oxoisovalerate dehydrogenase E1 component subunit beta: LZK98_02245.
Enzyme N6-(S-propyldihydrolipoyl)lysine => Enzyme N6-(dihydrolipoyl)lysine + Propanoyl-CoA. Propanoyl-CoA + Enzyme N6-(dihydrolipoyl)lysine <=> CoA + Enzyme N6-(S-propyldihydrolipoyl)lysine (R10998, EC 2.3.1.168). Catalysed by 2-oxoisovalerate dehydrogenase E2 component (dihydrolipoyl transacylase): LZK98_02250.
Enzyme N6-(dihydrolipoyl)lysine => Enzyme N6-(lipoyl)lysine. Enzyme N6-(dihydrolipoyl)lysine + NAD+ <=> Enzyme N6-(lipoyl)lysine + NADH + H+ (R07618, EC 1.8.1.4). Catalysed by dihydrolipoyl dehydrogenase: lpdA (LZK98_03060), lpdA (LZK98_18230).
beta-Alanine <=> 3-Oxopropanoate. beta-Alanine + 2-Oxoglutarate <=> 3-Oxopropanoate + L-Glutamate (R00908, EC 2.6.1.19). Catalysed by 4-aminobutyrate aminotransferase: gabT (LZK98_01570).
Acetyl-CoA => Malonyl-CoA. ATP + Acetyl-CoA + HCO3- <=> ADP + Orthophosphate + Malonyl-CoA (R00742, EC 6.4.1.2). Catalysed by acetyl-CoA carboxylase, biotin carboxylase subunit: accC (LZK98_07045); acetyl-CoA carboxylase carboxyl transferase subunit alpha: LZK98_13450; acetyl-CoA carboxylase carboxyl transferase subunit beta: accD (LZK98_12845); acetyl-CoA carboxylase biotin carboxyl carrier protein: accB (LZK98_07050).
(S)-Methylmalonate semialdehyde => Propanoyl-CoA. (S)-Methylmalonate semialdehyde + CoA + NAD+ <=> Propanoyl-CoA + CO2 + NADH + H+ (R00935, EC 1.2.1.27). Catalysed by malonate-semialdehyde dehydrogenase (acetylating) / methylmalonate-semialdehyde dehydrogenase: LZK98_18385.
Succinate <=> Succinyl-CoA. ATP + Succinate + CoA <=> ADP + Orthophosphate + Succinyl-CoA (R00405, EC 6.2.1.5). Catalysed by succinyl-CoA synthetase alpha subunit: sucD (LZK98_03045); succinyl-CoA synthetase beta subunit: sucC (LZK98_01610).

Compounds on the reference map, across all species
Acetyl-CoA; Oxaloacetate; Succinate; Thiamin diphosphate; Malonyl-CoA; Succinyl-CoA; beta-Alanine; Propanoyl-CoA; 2-Oxobutanoate; Glycerone phosphate; Propanoate; (S)-Lactate; 3-Oxopropanoate; (S)-Lactaldehyde; Propanal; Acrylic acid; Methylglyoxal; Propane-1,2-diol; (S)-Methylmalonyl-CoA; Propynoate; Lactoyl-CoA; Propenoyl-CoA; 3-Hydroxypropanoate; (R)-Methylmalonyl-CoA; Methylmalonate; 2-Methylcitrate; beta-Alanyl-CoA; Propanoyl phosphate; (Z)-But-2-ene-1,2,3-tricarboxylate; (2S,3R)-3-Hydroxybutane-1,2,3-tricarboxylate; Hydroxyacetone; 3-Hydroxypropionyl-CoA; Propane-1-ol; Propionyladenylate; 2-Hydroxybutanoic acid; 3-Oxopropionyl-CoA; (S)-Methylmalonate semialdehyde; Enzyme N6-(lipoyl)lysine; Enzyme N6-(dihydrolipoyl)lysine; 2-(alpha-Hydroxypropyl)thiamine diphosphate; Enzyme N6-(S-propyldihydrolipoyl)lysine; 2-Methyl-trans-aconitate

Name of this pathway: Propanoate metabolism - Sphingomonas cannabina
KEGG pathway scab00640
Class: Metabolism > Carbohydrate metabolism

Modules complete in this genome
Propanoyl-CoA metabolism, propanoyl-CoA => succinyl-CoA (M00741)

Related pathways
Glycolysis / Gluconeogenesis; Citrate cycle (TCA cycle); Glycine, serine and threonine metabolism; Cysteine and methionine metabolism; Valine, leucine and isoleucine degradation; beta-Alanine metabolism; Pyruvate metabolism; C5-Branched dibasic acid metabolism; Pantothenate and CoA biosynthesis
